Lysine degradation in unclassified Clostridiales 5 (metagenomic species pangenome msp_0270)
Subsystem of Gut microbiome atlas model msp_0270, a genome-scale metabolic model of unclassified Clostridiales 5 (metagenomic species pangenome msp_0270). It holds 3 reactions.
The model file names no subsystems; reactions are grouped by the subsystem or pathway that their identifiers have in BiGG, VMH, KEGG or MetaCyc, so a group may be only a fragment of its pathway.

reaction | equation | compartment | EC | gene rule | PMID
rxn00321: L-Lysine 2,3-aminomutase | L-Lysine <-> L-beta-Lysine | cytosol | 5.4.3.2 | - | -
rxn00322: L-Lysine carboxy-lyase | L-Lysine + H+ -> CO2 + Cadaverine | cytosol | 4.1.1.18 | - | -
rxn02351: 5,10-Methylenetetrahydrofolate:glycine hydroxymethyltransferase | Glycine + 4-Trimethylammoniobutanal <-> 3-Hydroxy-N6,N6,N6-trimethyl-L-lysine | cytosol | 2.1.2.1, 4.1.2.- | - | -